# Protein modification > protein folding and quality control > N-glycan-independent machinery > BiP HSP70 chaperone

Organism: Galdieria sulphuraria
Source: MapMan bin assignment (Mercator4 X4, Ensembl Plants 39)

Genes assigned to this bin (1):
- Gasu_17030 (molecular chaperone DnaK)

Identifier: 18.13.2.1
Parent bin: Protein modification > protein folding and quality control > N-glycan-independent machinery
